A KEGG organism pathway
Organism: Tatumella sp. TA1 (Prokaryotes > Bacteria > Enterobacteria > Tatumella)
Derived from the reference map by orthology, which does not show that the pathway is active here.
Only part of this genome's gene assignments is listed here.

[Interactions and regulation (reference wiring, genes placed by orthology)]
* dsrH activates tusC.
* tusA activates tusD.
* tusD activates tusC and tusE.
* tusE activates mnmA by binding.

[Genes]
* mnmA (EFZ10_06000): tRNA-uridine 2-sulfurtransferase [K00566; EC 2.8.1.13]
* thiI (EFZ10_03815): tRNA uracil 4-sulfurtransferase [K03151; EC 2.8.1.4]
* thiS (EFZ10_15455): sulfur carrier protein [K03154]
* moaE (EFZ10_04805): molybdopterin synthase catalytic subunit [K03635; EC 2.8.1.12]
* moaC (EFZ10_04795): cyclic pyranopterin monophosphate synthase [K03637; EC 4.6.1.17]
* moaB (EFZ10_04790): molybdopterin adenylyltransferase [K03638; EC 2.7.7.75]
* moaA (EFZ10_04785): GTP 3',8-cyclase [K03639; EC 4.1.99.22]
* tusA (EFZ10_00105): tRNA 2-thiouridine synthesizing protein A [K04085; EC 2.8.1.-]
* tusD (EFZ10_00465): tRNA 2-thiouridine synthesizing protein D [K07235; EC 2.8.1.-]
* tusC (EFZ10_00470): tRNA 2-thiouridine synthesizing protein C [K07236]
* dsrH (EFZ10_00475): tRNA 2-thiouridine synthesizing protein B [K07237]
* tusE (EFZ10_05305): tRNA 2-thiouridine synthesizing protein E [K11179; EC 2.8.1.-]
* moeB (EFZ10_04920): molybdopterin-synthase adenylyltransferase [K21029; EC 2.7.7.80]

The pathway described above: Sulfur relay system - Tatumella sp. TA1
KEGG pathway tatu04122
Class: Genetic Information Processing > Folding, sorting and degradation
